Pathway: Efferocytosis - Pseudomonas antarctica
KEGG pathway panr04148
Organism: Pseudomonas antarctica (Prokaryotes > Bacteria > other Gammaproteobacteria > Pseudomonas)
Derived from the reference map by orthology, which does not show that the pathway is active here.
Class: Cellular Processes > Transport and catabolism

Genes:
- A7J50_0816: ornithine decarboxylase [K01581; EC 4.1.1.17]
- A7J50_0849: Ubiquinol-cytochrome c reductase iron-sulfur subunit [K00411; EC 7.1.1.8]
